AGORA2 Providencia stuartii MRSN 2154: Glycolysis/gluconeogenesis
Organism: Providencia stuartii MRSN 2154
36 reactions and 52 genes.
Reactions are grouped by the subsystem they have in other AGORA2 strains.

reaction | equation | compartment | EC | gene rule | PMID
6-phospho-beta-glucosidase | Water + Salicin 6-phosphate → 2-(Hydroxymethyl)phenol + D-Glucose 6-phosphate | cytoplasm | 3.2.1.86 | S70_RS04245 or ascB | -
alpha-D-Glucose 6-phosphate ketol-isomerase | D-Glucose 6-phosphate ⇌ beta-D-glucose 6-phosphate | cytoplasm | 5.3.1.9 | pgi or S70_RS08235 | -
beta-D-Glucose 6-phosphate ketol-isomerase | beta-D-glucose 6-phosphate ⇌ D-Fructose 6-phosphate | cytoplasm | 5.3.1.9 | pgi or S70_RS08235 | -
Phosphofructokinase | ATP + D-Fructose 6-phosphate → ADP + D-Fructose 1,6-bisphosphate + proton | cytoplasm | 2.7.1.11 | 1157951.4.2216_22.peg | -
Fructose-Bisphosphate Aldolase | D-Fructose 1,6-bisphosphate ⇌ Dihydroxyacetone phosphate + Glyceraldehyde 3-phosphate | cytoplasm | 4.1.2.13 | 1157951.4.1306_5.peg or 1157951.4.263_4.peg | -
Triose-Phosphate Isomerase | Dihydroxyacetone phosphate ⇌ Glyceraldehyde 3-phosphate | cytoplasm | 5.3.1.1 | 1157951.4.2222_45.peg | -
Glyceraldehyde-3-Phosphate Dehydrogenase | Glyceraldehyde 3-phosphate + Nicotinamide adenine dinucleotide + hydrogenphosphate ⇌ 3-Phospho-D-glyceroyl phosphate + proton + Nicotinamide adenine dinucleotide - reduced | cytoplasm | 1.2.1.12, 1.2.1.59 | - | -
Acylphosphatase | 3-Phospho-D-glyceroyl phosphate + Water → 3-Phospho-D-glycerate + proton + hydrogenphosphate | cytoplasm | 3.6.1.7 | S70_RS16990 | -
Phosphoglycerate Kinase | 3-Phospho-D-glycerate + ATP ⇌ 3-Phospho-D-glyceroyl phosphate + ADP | cytoplasm | 2.7.2.3 | 1157951.4.1307_30.peg | -
Diphosphoglyceromutase | 3-Phospho-D-glyceroyl phosphate ⇌ 2,3-bisphosphonato-D-glycerate(5-) + proton | cytoplasm | 5.4.2.4 | WP_014656700.1 or S70_RS06045 | -
Phosphoglycerate Mutase | D-Glycerate 2-phosphate ⇌ 3-Phospho-D-glycerate | cytoplasm | 5.4.2.1, 5.4.2.11, 5.4.2.12 | 1157951.4.1459_33.peg or 1157951.4.3190_33.peg | -
Fructose-Bisphosphatase | D-Fructose 1,6-bisphosphate + Water → D-Fructose 6-phosphate + hydrogenphosphate | cytoplasm | 3.1.3.11 | 1157951.4.2425_8.peg or 1157951.4.3733_10.peg | -
Glucose-6-Phosphate Isomerase | D-Glucose 6-phosphate ⇌ D-Fructose 6-phosphate | cytoplasm | 5.3.1.9 | 1157951.4.1676_27.peg | -
phosphoglucomutase | beta D-Glucose 1-phosphate ⇌ beta-D-glucose 6-phosphate | cytoplasm | 5.4.2.2 | pgmB or S70_RS05510 or S70_RS05510 or pgmB | -
Phosphoglucomutase | D-Glucose 1-phosphate ⇌ D-Glucose 6-phosphate | cytoplasm | 5.4.2.2, 5.4.2.5, 5.4.2.8 | S70_RS16760 or pgmB or S70_RS05510 | -
Salicin 6 phosphate glucohydrolase | Water + Salicin 6-phosphate → 2-(Hydroxymethyl)phenol + beta-D-glucose 6-phosphate | cytoplasm | 3.2.1.86 | S70_RS04245 or ascB or ascB or S70_RS04245 | -
Arbutin 6-phosphate glucohydrolase | Arbutin 6-phosphate + Water → D-Glucose 6-phosphate + Hydroquinone | cytoplasm | 3.2.1.86 | ascB or S70_RS04245 | -
Arbutin 6-phosphate glucohydrolase | Arbutin 6-phosphate + Water → beta-D-glucose 6-phosphate + Hydroquinone | cytoplasm | 3.2.1.86 | ascB or S70_RS04245 or S70_RS04245 or ascB | -
alpha-D-Hexose 1-phosphate 1,6-phosphomutase | alpha-D-Hexose 1-phosphate ⇌ alpha-D-Hexose 6-phosphate | cytoplasm | - | S70_RS05510 or pgmB | -
alcohol dehydrogenase (ethanol) | Ethanol + Nicotinamide adenine dinucleotide ⇌ Acetaldehyde + proton + Nicotinamide adenine dinucleotide - reduced | cytoplasm | 1.1.1.1, 1.1.1.71 | S70_RS00630 or VQ573_RS01715 or S70_RS00630 or VQ573_RS01715 | -
Aldehyde Dehydrogenase (Acetaldehyde, NAD) | Acetaldehyde + Water + Nicotinamide adenine dinucleotide → Acetate + 2 proton + Nicotinamide adenine dinucleotide - reduced | cytoplasm | 1.2.1.3, 1.2.1.5 | S70_RS18585 or gapA or WP_014658162.1 or VQ573_RS02870 or S70_RS19670 | -
Acetyl Coenzyme A Synthetase | Acetate + ATP + Coenzyme A → Acetyl-CoA + AMP + Diphosphate | cytoplasm | 6.2.1.1 | S70_RS09960 or acs | -
pyruvate dehydrogenase (dihydrolipoamide) reversible | S-Acetyldihydrolipoamide + Coenzyme A ⇌ Acetyl-CoA + dihydrolipoamide | cytoplasm | 2.3.1.12 | S70_RS03665 | -
Thiamin diphosphate carboxylase | Acetaldehyde + Thiamine diphosphate ⇌ Hydroxy ethyl Thiamin diphosphate | cytoplasm | - | S70_RS19505 or S70_RS05350 or S70_RS19505 or S70_RS05350 | -
aldehyde dehydrogenase D glyceraldehyde NAD | D-Glyceraldehyde + Water + Nicotinamide adenine dinucleotide → D-glycerate + 2 proton + Nicotinamide adenine dinucleotide - reduced | cytoplasm | - | S70_RS18585 or gapA or WP_014658162.1 or S70_RS19670 or VQ573_RS02870 | -
6-phospho-beta-glucosidase | 6-Phospho-beta-D-glucosyl-(1,4)-D-glucose + Water → D-Glucose 6-phosphate + D-glucose | cytoplasm | 3.2.1.86 | S70_RS04245 or ascB or S70_RS04245 or ascB | -
aldose 1-epimerase (glucose), reversible | beta D-glucose ⇌ D-glucose | cytoplasm | 5.1.3.3 | S70_RS03375 | -
Hexokinase (D-Glucose:ATP) | ATP + D-glucose → ADP + D-Glucose 6-phosphate + proton | cytoplasm | 2.7.1.1, 2.7.1.2 | - | -
Enolase | D-Glycerate 2-phosphate ⇌ Water + Phosphoenolpyruvate | cytoplasm | 4.2.1.11 | 1157951.4.992_3.peg | -
Pyruvate Kinase | ADP + proton + Phosphoenolpyruvate → ATP + Pyruvate | cytoplasm | 2.7.1.40 | 1157951.4.3928_36.peg or 1157951.4.4087_36.peg | -
phosphoenolpyruvate synthase | ATP + Water + Pyruvate → AMP + 2 proton + Phosphoenolpyruvate + hydrogenphosphate | cytoplasm | 2.7.9.2 | S70_RS15170 or WP_014658213.1 or VQ573_RS15125 or S70_RS19045 | -
fructose-1-phosphate kinase | ATP + D-Fructose 1-phosphate → ADP + D-Fructose 1,6-bisphosphate + proton | cytoplasm | 2.7.1.56 | ((S70_RS01750 or fruK) and unknown gene) or S70_RS03380 or WP_004921653.1 | -
Glucose-1-phosphatase, irreversible | D-Glucose 1-phosphate + Water → D-glucose + hydrogenphosphate | cytoplasm | - | yihX or S70_RS17325 | -
glucose-1-phosphate adenylyltransferase | ATP + D-Glucose 1-phosphate + proton → ADP alpha-D-glucoside(2-) + Diphosphate | cytoplasm | 2.7.7.27 | (S70_RS04095 or glgC) and unknown gene | -
3-Phospho-D-erythronate hydro-lyase | 3-Phospho-D-erythronate ⇌ Water + Phosphoenol-4-deoxy-3-tetrulosonate | cytoplasm | - | menC or S70_RS02245 | -
Phosphofructokinase | ATP + D-Tagatose 6-phosphate → ADP + proton + D-Tagatose 1,6-biphosphate | cytoplasm | 2.7.1.11 | ((S70_RS01750 or fruK) and unknown gene) or S70_RS10760 or ispE or S70_RS03380 or WP_004921653.1 | -

Genes: S70_RS04245, ascB, S70_RS09960, acs, S70_RS16990, S70_RS05510, pgmB, S70_RS00630, VQ573_RS01715, S70_RS18585, gapA, WP_014658162.1, VQ573_RS02870, S70_RS19670, WP_014656700.1, S70_RS06045, 1157951.4.992_3.peg, 1157951.4.1306_5.peg, 1157951.4.263_4.peg, 1157951.4.2425_8.peg, 1157951.4.3733_10.peg, S70_RS01750, fruK, S70_RS03380, WP_004921653.1, yihX, S70_RS17325, pgi, S70_RS08235, S70_RS03375, S70_RS04095, glgC, S70_RS03665, menC, S70_RS02245, 1157951.4.2216_22.peg, S70_RS10760, ispE, 1157951.4.1676_27.peg, 1157951.4.1307_30.peg, 1157951.4.1459_33.peg, 1157951.4.3190_33.peg, S70_RS16760, S70_RS15170, WP_014658213.1, VQ573_RS15125, S70_RS19045, 1157951.4.3928_36.peg, 1157951.4.4087_36.peg, S70_RS19505, S70_RS05350, 1157951.4.2222_45.peg